Glyoxylate cycle in Streptomyces griseoruber

Class: Carbohydrate metabolism. Proteins placed by automatic annotation (unreviewed entries).

Sub-pathway: (S)-malate from isocitrate
Step 2 of 2: malate synthase (EC 2.3.3.9). Genes: AQJ64_02390 (A0A101TAS0)
  glyoxylate + acetyl-CoA + H2O = (S)-malate + CoA + H(+) [RHEA:18181]
